# Salmonella infection - Crocodylus porosus (Australian saltwater crocodile)
KEGG pathway cpoo05132
Organism: Crocodylus porosus (Australian saltwater crocodile) (Eukaryotes > Animals > Reptiles > Crocodylia)
Derived from the reference map by orthology, which does not show that the pathway is active here.
Class: Human Diseases > Infectious disease: bacterial

Salmonella infection usually presents as a self-limiting gastroenteritis or the more severe typhoid fever and bacteremia. The common disease-causing Salmonella species in human is a single species, Salmonella enterica, which has numerous serovars. Following intestinal colonization Salmonella inject effector proteins into the host cells using a type III secretion system (T3SS), T3SS1. Then a small group of effector proteins induce rearrangement of the actin cytoskeleton resulting in membrane ruffles and rapid internalization of the bacteria.The T3SS2 is responsible for translocating effector proteins that direct Salmonella-containing vacuole (SCV) maturation. The majority of the bacteria are known to survive and replicate in SCV.

Interactions and regulation (reference wiring, genes placed by orthology)
* RAB5A/RAB5C binds PIK3C3.
* The complex of DYNC1H1 group (DYNC1H1, DYNC2H1, DYNC1I1, DYNC1I2, DYNC1LI2, DYNC1LI1, DYNC2LI1, DYNLL2, DYNLL1, DYNLRB2, DYNLRB1, DYNLT3, DYNLT1) + DCTN1 group (DCTN1, DCTN3, DCTN4, DCTN5, ACTR1A, ACTR10) binds the complex of TUBA8 group (TUBA8, 109308321 [TUBA], 109315845 [TUBA], 109315855 [TUBA], 109316445 [TUBA], 109317566 [TUBA]) + TUBB3 group (TUBB3, TUBB6, TUBB1, 109315094 [TUBB], 109315097 [TUBB], 109318312 [TUBB]).
* RAB7A/RAB7B binds FYCO1.
* FYCO1 binds KIF5C group (KIF5C, KIF5B, KLC4, KLC1).
* KIF5C group binds the complex of TUBA8 group + TUBB3 group.
* ARL8B/ARL8A/109315655 [ARL8] binds PLEKHM2.
* PLEKHM2 activates KIF5C group.
* The complex of EXOC7 + EXOC2 + EXOC5 binds EXOC4.
* PLEKHM2 inhibits RAB9A/RAB9B.
* RAB9A/RAB9B indirectly activates M6PR.
* RAB9A/RAB9B binds GCC2.
* PFN2 group (PFN2, PFN1, PFN4, PFN3) indirectly activates ACTBL2 group (ACTBL2, ACTB, ACTG1, 109308866 [ACTB_G1], 109309184 [ACTB_G1]).
* RALA activates the complex of EXOC2 + EXOC4 + EXOC5.
* ARHGEF26 activates RHOG/109310961 [RHOG].
* RHOG/109310961 [RHOG] activates ELMO1/ELMO2.
* CDC42 indirectly activates NOD1 and PAK1/PAK3.
* PAK1/PAK3 activates MYO6 and RAF1 by phosphorylation.
* MYO6 indirectly activates PIK3CD group (PIK3CD, PIK3CA, PIK3CB, PIK3CG, PIK3C2A, PIK3C2G, PIK3C2B, 109317684 [PIK3CA_B_D]).
* PIK3CD group is linked to CYTH3/CYTH1/CYTH4 via Phosphatidylinositol-3,4,5-trisphosphate.
* PIK3CD group is linked to SNX18/SNX33/SNX9 via 1-Phosphatidyl-1D-myo-inositol 3,4-bisphosphate.
* SNX18/SNX33/SNX9 indirectly activates WASL.
* CYTH3/CYTH1/CYTH4 activates ARF6.
* ARF6 activates ARF1/109323056 [ARF1_2]/109320423 [ARF1_2].
* ARF1/109323056 [ARF1_2]/109320423 [ARF1_2] activates the complex of WASF3/109313689 [WASF3] + ABI1 + NCKAP1 + CYFIP2/CYFIP1.
* The complex of WASF3/109313689 [WASF3] + ABI1 + NCKAP1 + CYFIP2/CYFIP1 activates ACTR2 group (ACTR2, ACTR3, ACTR3B, ARPC5, ARPC5L, ARPC3, ARPC1B, ARPC1A, ARPC2).
* ACTR2 group activates ACTBL2 group.
* RAF1 activates MAP2K1/MAP2K2 by phosphorylation.
* MAP2K1/MAP2K2 activates MAPK1 by phosphorylation.
* MAPK1 activates FOS/JUN.
* FOS/JUN induces expression of 109313276 [IL1B], IL6 and 109309501 [IL8] group (109309501 [IL8], 109309502 [IL8], 109309503 [IL8], 109309504 [IL8], 109309506 [IL8], 109310294 [IL8]).
* NOD1 activates RIPK2.
* RIPK2 indirectly activates NFKB1.
* NFKB1 induces expression of 109313276 [IL1B], IL6 and 109309501 [IL8] group.
* ROCK2 activates MYL2 group (MYL2, MYL5, MYL7, MYL10, 109313257 [MYL9], 109317729 [MYL12], 109317736 [MYL12]) by phosphorylation.
* RAC1 indirectly activates NOD1 and PAK1/PAK3.
* RAC1 activates the complex of WASF3/109313689 [WASF3] + ABI1 + NCKAP1 + CYFIP2/CYFIP1.
* HSP90AA1/HSP90AB1/HSP90B1 activates RIPK2.
* CSE1L activates KPNA1/KPNA4/KPNA3.
* KPNA1/KPNA4/KPNA3 activates NFKB1.
* The complex of LY96 + TLR4 activates the complex of MYD88 + TIRAP.
* The complex of MYD88 + TIRAP activates IRAK4.
* IRAK4 activates TRAF6.
* TRAF6 activates the complex of MAP3K7 + TAB1/TAB2/TAB3.
* The complex of MAP3K7 + TAB1/TAB2/TAB3 activates the complex of IKBKB + CHUK, MAP2K3/MAP2K6 and MAP2K4 by phosphorylation.
* The complex of IKBKB + CHUK phosphorylates NFKBIA and RPS3.
* NFKBIA dissociates from NFKB1.
* RPS3 activates NFKB1.
* MAP2K4 activates MAPK10/MAPK9/MAPK8 by phosphorylation.
* MAPK10/MAPK9/MAPK8 activates FOS/JUN by phosphorylation.
* MAP2K3/MAP2K6 activates MAPK1 and MAPK12 group (MAPK12, MAPK11, MAPK14, MAPK13) by phosphorylation.
* MAPK12 group activates FOS/JUN.
* The complex of TLR2/109309681 [TLR2] + 109322390 [TLR6] activates the complex of MYD88 + TIRAP.
* The complex of MYD88 + TIRAP activates IRAK4.
* The complex of SKP1 + FBXO22 activates NFKBIA by ubiquitination.
* TLR5 activates MYD88.
* MYD88 activates IRAK4.
* HRAS activates RAF1.
* CTNNB1 activates TCF7 group (TCF7, TCF7L1, TCF7L2, LEF1).
* TNFRSF1A activates the complex of TRADD + TRAF2 + RIPK1 + 109306739 [BIRC2_3].
* The complex of TRADD + TRAF2 + RIPK1 + 109306739 [BIRC2_3] activates the complex of MAP3K7 + TAB1/TAB2/TAB3 and FADD.
* FADD activates 109323090 [CASP8].
* 109323090 [CASP8] activates CASP3 and CASP7/109324644 [CASP7].
* RHOB/RHOH/109311611 [RHOB] indirectly activates AKT3/AKT1.
* AKT3/AKT1 indirectly inhibits CASP3.
* TRAF6 indirectly inhibits BCL2.
* TRAF6 indirectly activates BAX/BAK1/109320834 [BAX].
* BAX/BAK1/109320834 [BAX] indirectly activates 109309929 [CYC].
* TNFSF10 activates 109320749 [TNFRSF10A_B]/109324568 [TNFRSF10A_B].
* 109320749 [TNFRSF10A_B]/109324568 [TNFRSF10A_B] activates FADD.
* NAIP/109307692 [NAIP] activates NLRC4.
* NLRC4 activates 109317659 [CASP1].
* 109317659 [CASP1] indirectly activates 109317659 [CASP1].
* 109317659 [CASP1] activates IL18 and 109313276 [IL1B].
* AKT3/AKT1 indirectly inhibits 109317659 [CASP1].
* RAC1 indirectly activates 109317659 [CASP1].
* 109317659 [CASP1] indirectly activates 109317659 [CASP1].

Genes
* PODXL (109315833): podocalyxin [K06817]
* PTPRC (109306939): receptor-type tyrosine-protein phosphatase C [K06478; EC 3.1.3.48]
* RAB5A (109310618): ras-related protein Rab-5A [K07887]
* RAB5C (109320361): ras-related protein Rab-5C [K07889]
* PIK3C3 (109307759): phosphatidylinositol 3-kinase catalytic subunit type 3 isoform X1 [K00914; EC 2.7.1.137]
* RAB7A (109311285): ras-related protein Rab-7a [K07897; EC 3.6.5.2]
* RAB7B (109317725): ras-related protein Rab-7b isoform X1 [K07898]
* PLEKHM1 (109323047): pleckstrin homology domain-containing family M member 1 [K23282]
* VPS11 (109318105): vacuolar protein sorting-associated protein 11 homolog [K20179]
* VPS18 (109321353): vacuolar protein sorting-associated protein 18 homolog [K20181]
* VPS33A (109312636): vacuolar protein sorting-associated protein 33A [K20182]
* VPS39 (109321290): vam6/Vps39-like protein [K20183]
* VPS41 (109312737): vacuolar protein sorting-associated protein 41 homolog isoform X1 [K20184]
* DYNC1H1 (109321766): cytoplasmic dynein 1 heavy chain 1 [K10413]
* DYNC2H1 (109306728): cytoplasmic dynein 2 heavy chain 1 [K10414]
* DYNC1I1 (109309025): cytoplasmic dynein 1 intermediate chain 1 isoform X1 [K10415]
* DYNC1I2 (109322632): cytoplasmic dynein 1 intermediate chain 2 isoform X1 [K10415]
* DYNC1LI2 (109310623): cytoplasmic dynein 1 light intermediate chain 2 [K10416]
* DYNC1LI1 (109310986): cytoplasmic dynein 1 light intermediate chain 1 [K10416]
* DYNC2LI1 (109319657): cytoplasmic dynein 2 light intermediate chain 1 isoform X1 [K10417]
* DYNLL2 (109317132): dynein light chain 2, cytoplasmic isoform X1 [K10418]
* DYNLL1 (109312872): dynein light chain 1, cytoplasmic [K10418]
* DYNLRB2 (109310357): dynein light chain roadblock-type 2 [K10419]
* DYNLRB1 (109313245): dynein light chain roadblock-type 1 [K10419]
* DYNLT3 (109305933): dynein light chain Tctex-type 3 [K10420]
* DYNLT1 (109320083): dynein light chain Tctex-type 1 [K10420]
* DCTN1 (109323070): dynactin subunit 1 isoform X1 [K04648]
* DCTN3 (109307788): dynactin subunit 3 [K10425]
* DCTN4 (109310174): dynactin subunit 4 isoform X1 [K10426]
* DCTN5 (109314597): dynactin subunit 5 [K10427]
* ACTR1A (109324121): alpha-centractin [K16575]
* ACTR10 (109320675): actin-related protein 10 isoform X1 [K16576]
* 109308321: tubulin alpha-3 chain [K07374]
* 109315845: tubulin alpha-3 chain [K07374]
* 109315855: tubulin alpha-3 chain-like isoform X1 [K07374]
* TUBA8 (109316442): tubulin alpha-8 chain [K07374]
* 109316445: tubulin alpha-8 chain-like [K07374]
* 109317566: tubulin alpha-8 chain [K07374]
* 109315094: tubulin beta-1 chain [K07375]
* 109315097: tubulin beta-2 chain [K07375]
* TUBB3 (109310732): tubulin beta-3 chain [K07375]
* TUBB6 (109317211): tubulin beta-6 chain [K07375]
* 109318312: tubulin beta-4B chain [K07375]
* TUBB1 (109318801): tubulin beta-1 chain [K07375]
* FYCO1 (109311488): FYVE and coiled-coil domain-containing protein 1 isoform X1 [K21954]
* 109315655: ADP-ribosylation factor-like protein 8B [K07955]
* ARL8B (109311152): ADP-ribosylation factor-like protein 8B [K07955]
* ARL8A (109317600): ADP-ribosylation factor-like protein 8A isoform X1 [K07955]
* PLEKHM2 (109314314): pleckstrin homology domain-containing family M member 2 isoform X1 [K15348]
* KIF5C (109322549): kinesin heavy chain [K10396; EC 5.6.1.3]
* KIF5B (109307268): kinesin-1 heavy chain [K10396; EC 5.6.1.3]
* KLC4 (109319432): kinesin light chain 4 isoform X1 [K10407]
* KLC1 (109320609): kinesin light chain 1 isoform X1 [K10407]
* ACBD3 (109319781): Golgi resident protein GCP60 isoform X1 [K23935]
* M6PR (109316231): cation-dependent mannose-6-phosphate receptor [K10089]
* RAB9A (109306053): ras-related protein Rab-9A [K07899]
* RAB9B (109310925): ras-related protein Rab-9B [K07900]
* GCC2 (109306271): GRIP and coiled-coil domain-containing protein 2 [K20282]
* PFN2 (109308334): profilin-2 isoform X1 [K05759]
* PFN1 (109309552): profilin-1 [K05759]
* PFN4 (109311591): profilin-4 isoform X1 [K05759]
* PFN3 (109319748): profilin-3 [K05759]
* EXOC7 (109315096): exocyst complex component 7 isoform X1 [K07195]
* EXOC5 (109320668): exocyst complex component 5 [K19984]
* EXOC4 (109315839): exocyst complex component 4 isoform X1 [K06111]
* EXOC2 (109315035): exocyst complex component 2 [K17637]
* RALA (109312777): ras-related protein Ral-A [K07834]
* ACTBL2 (109307935): beta-actin-like protein 2 [K05692]
* ACTB (109314696): actin, cytoplasmic 1 [K05692]
* ACTG1 (109314911): actin, cytoplasmic 2 [K05692]
* 109308866: actin, cytoplasmic type 5 [K05692]
* 109309184: actin, cytoplasmic 2-like [K05692]
* S100A10 (109324820): protein S100-A10 [K17274]
* ANXA2 (109308941): annexin A2 [K17092]
* RHOJ (109320657): rho-related GTP-binding protein RhoJ [K07864]
* ARHGEF26 (109308262): rho guanine nucleotide exchange factor 26 [K13744]
* 109310961: rho-related GTP-binding protein RhoG-like [K07863]
* RHOG (109306875): rho-related GTP-binding protein RhoG [K07863]
* ELMO1 (109312619): engulfment and cell motility protein 1 isoform X1 [K12366]
* ELMO2 (109313129): engulfment and cell motility protein 2 isoform X1 [K18985]
* ROCK2 (109312087): rho-associated protein kinase 2 [K17388; EC 2.7.11.39]
* MYL2 (109312653): myosin regulatory light chain 2, ventricular/cardiac muscle isoform [K10351]
* MYL5 (109323322): myosin light chain 5 [K12753]
* MYL7 (109313262): myosin regulatory light chain 2, atrial isoform [K12754]
* 109313257: myosin regulatory light polypeptide 9 [K12755]
* MYL10 (109317012): myosin regulatory light chain 10 isoform X1 [K12756]
* 109317729: myosin regulatory light chain 2, smooth muscle minor isoform [K12757]
* 109317736: myosin regulatory light chain 2, smooth muscle minor isoform-like isoform X1 [K12757]
* CDC42 (109314291): cell division control protein 42 homolog isoform X1 [K04393]
* RAC1 (109314872): ras-related C3 botulinum toxin substrate 1 isoform X1 [K04392]
* NCKAP1 (109322809): nck-associated protein 1 [K05750]
* CYFIP2 (109310209): cytoplasmic FMR1-interacting protein 2 isoform X1 [K05749]
* CYFIP1 (109305467): cytoplasmic FMR1-interacting protein 1 [K05749]
* ABI1 (109307658): abl interactor 1 isoform X1 [K23649]
* WASF3 (109306643): wiskott-Aldrich syndrome protein family member 3 isoform X1 [K06083]
* 109313689: wiskott-Aldrich syndrome protein family member 3-like [K06083]
* ACTR2 (109319538): actin-related protein 2 isoform X1 [K17260]
* ACTR3 (109322859): actin-related protein 3 [K18584]
* ACTR3B (109306835): actin-related protein 3B isoform X1 [K18584]
* ARPC1B (109314686): actin-related protein 2/3 complex subunit 1B [K05757]
* ARPC1A (109314691): actin-related protein 2/3 complex subunit 1A [K05757]
* ARPC2 (109323014): actin-related protein 2/3 complex subunit 2 [K05758]
* ARPC3 (109312614): actin-related protein 2/3 complex subunit 3 [K05756]
* ARPC5 (109307209): actin-related protein 2/3 complex subunit 5 [K05754]
* ARPC5L (109314077): actin-related protein 2/3 complex subunit 5-like protein [K05754]
* PAK1 (109306836): serine/threonine-protein kinase PAK 1 isoform X1 [K04409; EC 2.7.11.1]
* PAK3 (109313708): serine/threonine-protein kinase PAK 3 [K05733; EC 2.7.11.1]
* MYO6 (109312117): unconventional myosin-VI [K10358]
* PIK3CD (109314456): phosphatidylinositol 4,5-bisphosphate 3-kinase catalytic subunit delta isoform isoform X1 [K00922; EC 2.7.1.153]
* PIK3CA (109308275): phosphatidylinositol 4,5-bisphosphate 3-kinase catalytic subunit alpha isoform [K00922; EC 2.7.1.153]
* PIK3CB (109308657): phosphatidylinositol 4,5-bisphosphate 3-kinase catalytic subunit beta isoform isoform X1 [K00922; EC 2.7.1.153]
* 109317684: phosphatidylinositol 4,5-bisphosphate 3-kinase catalytic subunit alpha isoform-like [K00922; EC 2.7.1.153]
* PIK3CG (109315724): phosphatidylinositol 4,5-bisphosphate 3-kinase catalytic subunit gamma isoform isoform X1 [K21289; EC 2.7.1.153]
* PIK3C2A (109321191): phosphatidylinositol 4-phosphate 3-kinase C2 domain-containing subunit alpha isoform X1 [K00923; EC 2.7.1.154]
* PIK3C2G (109315917): phosphatidylinositol 4-phosphate 3-kinase C2 domain-containing subunit gamma [K00923; EC 2.7.1.154]
* PIK3C2B (109317749): phosphatidylinositol 4-phosphate 3-kinase C2 domain-containing subunit beta isoform X1 [K00923; EC 2.7.1.154]
* CYTH3 (109314862): cytohesin-3 isoform X1 [K18441]
* CYTH1 (109314887): cytohesin-1 isoform X1 [K18441]
* CYTH4 (109316639): cytohesin-4 [K18441]
* ARF6 (109320702): ADP-ribosylation factor 6 [K07941]
* 109323056: ADP-ribosylation factor 2 [K07937]
* ARF1 (109306201): ADP-ribosylation factor 1 [K07937]
* 109320423: ADP-ribosylation factor 1-like [K07937]
* SNX18 (109307678): sorting nexin-18 [K17923]
* SNX33 (109308881): sorting nexin-33 [K17923]
* SNX9 (109319113): sorting nexin-9 [K17923]
* WASL (109315650): neural Wiskott-Aldrich syndrome protein [K23612]
* 109322390: toll-like receptor 1 [K10169]
* TLR2 (109309593): toll-like receptor 2 [K10159]
* 109309681: toll-like receptor 2 type-2 [K10159]
* TIRAP (109317987): toll/interleukin-1 receptor domain-containing adapter protein [K05403]
* MYD88 (109320185): myeloid differentiation primary response protein MyD88 [K04729]
* TLR4 (109313858): toll-like receptor 4 isoform X1 [K10160]
* LY96 (109319633): lymphocyte antigen 96 isoform X1 [K05400]
* TLR5 (109319758): toll-like receptor 5 [K10168]
* IRAK4 (109315576): interleukin-1 receptor-associated kinase 4 isoform X1 [K04733; EC 2.7.11.1]
* TRAF6 (109321438): TNF receptor-associated factor 6 isoform X1 [K03175; EC 2.3.2.27]
* MAP3K7 (109311869): mitogen-activated protein kinase kinase kinase 7 isoform X1 [K04427; EC 2.7.11.25]
* TAB1 (109316692): TGF-beta-activated kinase 1 and MAP3K7-binding protein 1 [K04403]
* TAB2 (109320128): TGF-beta-activated kinase 1 and MAP3K7-binding protein 2 [K04404]
* TAB3 (109305944): TGF-beta-activated kinase 1 and MAP3K7-binding protein 3 isoform X1 [K12793]
* CHUK (109318435): inhibitor of nuclear factor kappa-B kinase subunit alpha [K04467; EC 2.7.11.10]
* IKBKB (109317391): inhibitor of nuclear factor kappa-B kinase subunit beta isoform X1 [K07209; EC 2.7.11.10]
* NFKBIA (109321546): NF-kappa-B inhibitor alpha [K04734]
* NFKB1 (109322137): nuclear factor NF-kappa-B p105 subunit isoform X1 [K02580]
* NOD1 (109311138): nucleotide-binding oligomerization domain-containing protein 1 [K08727]
* HSP90AA1 (109321767): heat shock protein HSP 90-alpha [K04079]
* HSP90AB1 (109319849): heat shock protein HSP 90-beta [K04079]
* HSP90B1 (109316568): endoplasmin [K09487]
* RIPK2 (109320195): receptor-interacting serine/threonine-protein kinase 2 [K08846; EC 2.7.11.1]
* CSE1L (109313139): exportin-2 [K18423]
* KPNA1 (109316217): importin subunit alpha-5 [K23940]
* KPNA4 (109308267): importin subunit alpha-3 [K23583]
* KPNA3 (109306537): importin subunit alpha-4 [K23583]
* RPS3 (109306884): 40S ribosomal protein S3 [K02985]
* HRAS (109318199): GTPase HRas isoform X1 [K02833]
* RAF1 (109311365): RAF proto-oncogene serine/threonine-protein kinase [K04366; EC 2.7.11.1]
* MAP2K1 (109309197): dual specificity mitogen-activated protein kinase kinase 1 [K04368; EC 2.7.12.2]
* MAP2K2 (109324852): dual specificity mitogen-activated protein kinase kinase 2 [K04369; EC 2.7.12.2]
* MAPK1 (109312999): mitogen-activated protein kinase 1 [K04371; EC 2.7.11.24]
* MAP2K3 (109314684): dual specificity mitogen-activated protein kinase kinase 3 isoform X1 [K04432; EC 2.7.12.2]
* MAP2K6 (109314938): dual specificity mitogen-activated protein kinase kinase 6 isoform X1 [K04433; EC 2.7.12.2]
* MAPK12 (109315663): mitogen-activated protein kinase 12 isoform X1 [K04441; EC 2.7.11.24]
* MAPK11 (109315664): mitogen-activated protein kinase 11 [K04441; EC 2.7.11.24]
* MAPK14 (109317454): mitogen-activated protein kinase 14 [K04441; EC 2.7.11.24]
* MAPK13 (109317501): mitogen-activated protein kinase 13 [K04441; EC 2.7.11.24]
* MAP2K4 (109310858): dual specificity mitogen-activated protein kinase kinase 4 [K04430; EC 2.7.12.2]
* MAPK10 (109322061): mitogen-activated protein kinase 10 isoform X1 [K04440; EC 2.7.11.24]
* MAPK9 (109310131): mitogen-activated protein kinase 9 isoform X1 [K04440; EC 2.7.11.24]
* MAPK8 (109323949): mitogen-activated protein kinase 8 isoform X1 [K04440; EC 2.7.11.24]
* FOS (109321539): proto-oncogene c-Fos [K04379]
* JUN (109307535): transcription factor AP-1 [K04448]
* 109313276: interleukin-1 beta-like [K04519]
* IL6 (109307916): interleukin-6 [K05405]
* 109309501: interleukin-8-like [K10030]
* 109309502: interleukin-8-like [K10030]
* 109309503: interleukin-8-like [K10030]
* 109309504: interleukin-8-like [K10030]
* 109309506: interleukin-8-like [K10030]
* 109310294: alveolar macrophage chemotactic factor-like [K10030]
* CTNNB1 (109311649): catenin beta-1 isoform X1 [K02105]
* TCF7 (109310088): transcription factor 7 isoform X1 [K02620]
* TCF7L1 (109324635): transcription factor 7-like 1 [K04490]
* TCF7L2 (109324083): transcription factor 7-like 2 isoform X1 [K04491]
* LEF1 (109309400): lymphoid enhancer-binding factor 1 isoform X1 [K04492]
* FBXO22 (109308898): F-box only protein 22 [K10302]
* SKP1 (109310090): S-phase kinase-associated protein 1 [K03094]
* TNFRSF1A (109319184): tumor necrosis factor receptor superfamily member 1A [K03158]
* TRAF2 (109313783): TNF receptor-associated factor 2 isoform X1 [K03173; EC 2.3.2.27]
* TRADD (109310482): tumor necrosis factor receptor type 1-associated DEATH domain protein [K03171]
* 109306739: inhibitor of apoptosis protein-like [K16060]
* RIPK1 (109315078): receptor-interacting serine/threonine-protein kinase 1 isoform X1 [K02861; EC 2.7.11.1]
* TNFSF10 (109308442): tumor necrosis factor ligand superfamily member 10 [K04721]
* 109320749: tumor necrosis factor receptor superfamily member 1A-like [K04722]
* 109324568: tumor necrosis factor receptor superfamily member 10B-like [K04722]
* FADD (109321492): FAS-associated death domain protein [K02373]
* 109323090: caspase-8-like isoform X1 [K04398; EC 3.4.22.61]
* BAX (109320825): apoptosis regulator BAX isoform X1 [K02159]
* 109320834: apoptosis regulator BAX-like [K02159]
* BAK1 (109317800): bcl-2 homologous antagonist/killer isoform X1 [K14021]
* 109309929: cytochrome c [K08738]
* BCL2 (109314888): apoptosis regulator Bcl-2 [K02161]
* CASP3 (109309794): caspase-3 [K02187; EC 3.4.22.56]
* CASP7 (109324255): caspase-7 isoform X1 [K04397; EC 3.4.22.60]
* 109324644: caspase-3-like [K04397; EC 3.4.22.60]
* RHOB (109311610): rho-related GTP-binding protein RhoB [K07856]
* 109311611: ras-like GTP-binding protein Rho1 isoform X1 [K07856]
* RHOH (109322318): rho-related GTP-binding protein RhoH [K07873]
* AKT3 (109319932): RAC-gamma serine/threonine-protein kinase [K04456; EC 2.7.11.1]
* AKT1 (109320626): RAC-alpha serine/threonine-protein kinase [K04456; EC 2.7.11.1]
* MLKL (109310460): mixed lineage kinase domain-like protein isoform X1 [K08849; EC 2.7.11.1]
* TXN2 (109316617): thioredoxin, mitochondrial isoform X1 [K03671]
* 109323476: thioredoxin-like [K03671]
* 109307692: LOW QUALITY PROTEIN: baculoviral IAP repeat-containing protein 1-like [K12807]
* NAIP (109308051): baculoviral IAP repeat-containing protein 1 [K12807]
* NLRC4 (109319884): NLR family CARD domain-containing protein 4 isoform X1 [K12805]
* 109317659: caspase-1-like [K01370; EC 3.4.22.36]
* IL18 (109318085): interleukin-18 [K05482]
